UDP-alpha-D-glucuronate biosynthesis in Mucilaginibacter achroorhodeus

Class: Nucleotide-sugar biosynthesis. Proteins placed by automatic annotation (unreviewed entries).

Sub-pathway: UDP-alpha-D-glucuronate from UDP-alpha-D-glucose
Step 1 of 1: UDP-glucose 6-dehydrogenase (EC 1.1.1.22). Genes: FPZ42_14995 (A0A563U216)
  UDP-alpha-D-glucose + 2 NAD(+) + H2O = UDP-alpha-D-glucuronate + 2 NADH + 3 H(+) [RHEA:23596]
